Gut microbiome atlas model msp_1855: Lysine biosynthesis
Organism: unclassified Clostridiales 2 (metagenomic species pangenome msp_1855)
10 reactions.
The model file names no subsystems; reactions are grouped by the subsystem or pathway that their identifiers have in BiGG, VMH, KEGG or MetaCyc, so a group may be only a fragment of its pathway.

1. N6-Acetyl-LL-2,6-diaminoheptanedioate amidohydrolase, EC 3.5.1.47
   H2O + N-acetyl-LL-2,6-diaminopimelate => Acetate + LL-2,6-Diaminopimelate  (cytosol)

2. LL-2,6-Diaminoheptanedioate 2-epimerase, EC 5.1.1.7
   LL-2,6-Diaminopimelate <=> meso-2,6-Diaminopimelate  (cytosol)

3. meso-2,6-Diaminoheptanedioate carboxy-lyase, EC 4.1.1.20
   H+ + meso-2,6-Diaminopimelate => CO2 + L-Lysine  (cytosol)

4. UDP-N-acetylmuramoyl-L-alanyl-D-glutamate:meso-2,6-, EC 6.3.2.13
   ATP + meso-2,6-Diaminopimelate + UDP-N-acetylmuramoyl-L-alanyl-D-glutamate => ADP + Phosphate + H+ + UDP-N-acetylmuramoyl-L-alanyl-D-gamma-glutamyl-meso-2-6-diaminopimelate  (cytosol)

5. UDP-N-acetylmuramoyl-L-alanyl-D-glutamyl-meso-2,6-, EC 6.3.2.10, 6.3.2.15
   ATP + Ala-Ala + UDP-N-acetylmuramoyl-L-alanyl-D-gamma-glutamyl-meso-2-6-diaminopimelate => ADP + Phosphate + H+ + UDP-N-acetylmuramoyl-L-alanyl-D-glutamyl-6-carboxy-L-lysyl-D-alanyl- D-alanine  (cytosol)

6. Succinyl-CoA:2,3,4,5-tetrahydropyridine-2,6-dicarboxylate, EC 2.3.1.117
   CoA + N-Succinyl-L-2-amino-6-oxopimelate => H2O + Succinyl-CoA + tetrahydrodipicolinate  (cytosol)

7. 2,3,4,5-Tetrahydrodipicolinate:NAD+ oxidoreductase, EC 1.3.1.26
   NAD + tetrahydrodipicolinate <=> NADH + H+ + Dihydrodipicolinate  (cytosol)

8. 2,3,4,5-Tetrahydrodipicolinate:NADP+ oxidoreductase, EC 1.3.1.26
   NADP + tetrahydrodipicolinate <=> NADPH + H+ + Dihydrodipicolinate  (cytosol)

9. Acetyl-CoA:L-2,3,4,5-tetrahydrodipicolinate N2-acetyltransferase, EC 2.3.1.89
   H2O + Acetyl-CoA + tetrahydrodipicolinate <=> CoA + L-2-Acetamido-6-oxopimelate  (cytosol)

10. Acetyl-L,L-diaminopimelate aminotransferase, EC 2.6.1.-
   2-Oxoglutarate + N-acetyl-LL-2,6-diaminopimelate <=> L-Glutamate + L-2-Acetamido-6-oxopimelate  (cytosol)